L-serine biosynthesis in Methanocorpusculum labreanum Z

Class: Amino-acid biosynthesis. Proteins placed by automatic annotation (unreviewed entries).

Sub-pathway: L-serine from 3-phospho-D-glycerate
Step 1 of 3: phosphoglycerate dehydrogenase (EC 1.1.1.95). Genes: Mlab_1543 (A2STQ1)
  (2R)-3-phosphoglycerate + NAD(+) = 3-phosphooxypyruvate + NADH + H(+) [RHEA:12641]
